Pyrimidine degradation in Ignicoccus hospitalis KIN4I

Genome GCF_000017945.1 (Crenarchaeota); 2 of 7 orthologous groups present.

- PncA, Ureidoacrylate amidohydrolase (COG1335; EC 3.5.1.110): IGNI_RS06225 (WP_012123347.1, 183 aa)
- RutF, NADH-flavin reductase (COG1853; EC 1.5.1.42): IGNI_RS06360 (WP_012123375.1, 177 aa)
Not found in this genome: SsuD (COG2141), RidA (COG0251), NfnB (COG0778), YdfG (COG4221), UraA (COG2233)
